Phosphatidylglycerol biosynthesis in Neurospora crassa OR74A

Class: Phospholipid metabolism. Proteins placed by automatic annotation (unreviewed entries).

Sub-pathway: phosphatidylglycerol from CDP-diacylglycerol
Step 1 of 2: CDP-diacylglycerol--glycerol-3-phosphate 1-phosphatidyltransferase (EC 2.7.8.5). Genes: NCU01141 (Q1K760)
  a CDP-1,2-diacyl-sn-glycerol + sn-glycerol 3-phosphate = a 1,2-diacyl-sn-glycero-3-phospho-(1'-sn-glycero-3'-phosphate) + CMP + H(+) [RHEA:12593]
